A KEGG organism pathway
Organism: Ralstonia insidiosa (Prokaryotes > Bacteria > Betaproteobacteria > Ralstonia)
Genes are placed on KEGG's reference pathway by orthology. The organism may not use every step.

Reaction sequence 1:
1) L-Valine <=> 3-Methyl-2-oxobutanoic acid. L-Valine + 2-Oxoglutarate <=> 3-Methyl-2-oxobutanoic acid + L-Glutamate (R01214, EC 2.6.1.42). Catalysed by branched-chain amino acid aminotransferase: ilvE (ACS15_3986).
2) 3-Methyl-2-oxobutanoic acid => 2-Dehydropantoate. 5,10-Methylenetetrahydrofolate + 3-Methyl-2-oxobutanoic acid + H2O <=> Tetrahydrofolate + 2-Dehydropantoate (R01226, EC 2.1.2.11). Catalysed by 3-methyl-2-oxobutanoate hydroxymethyltransferase: ACS15_2876, ACS15_4276.
3) 2-Dehydropantoate <=> (R)-Pantoate. (R)-Pantoate + NADP+ <=> 2-Dehydropantoate + NADPH + H+ (R02472, EC 1.1.1.169). Catalysed by 2-dehydropantoate 2-reductase: ACS15_0083, ACS15_0986, ACS15_1408, ACS15_3667, ACS15_5279.
4) New starting compound: L-Aspartate => beta-Alanine. L-Aspartate <=> beta-Alanine + CO2 (R00489, EC 4.1.1.11). Catalysed by aspartate 1-decarboxylase: panD (ACS15_3011).
5) (R)-Pantoate + beta-Alanine => Pantothenate. ATP + (R)-Pantoate + beta-Alanine <=> AMP + Diphosphate + Pantothenate (R02473, EC 6.3.2.1). Catalysed by pantoate--beta-alanine ligase: panC (ACS15_2630).

Reaction sequence 2:
1) Pantothenate => D-4'-Phosphopantothenate. ATP + Pantothenate <=> ADP + D-4'-Phosphopantothenate (R03018, EC 2.7.1.33). Catalysed by type III pantothenate kinase: coaX (ACS15_0238).
2) D-4'-Phosphopantothenate => (R)-4'-Phosphopantothenoyl-L-cysteine. CTP + D-4'-Phosphopantothenate + L-Cysteine <=> CMP + Diphosphate + (R)-4'-Phosphopantothenoyl-L-cysteine (R04231, EC 6.3.2.5). Catalysed by phosphopantothenoylcysteine decarboxylase / phosphopantothenate---cysteine ligase: coaBC (ACS15_2753).
3) (R)-4'-Phosphopantothenoyl-L-cysteine => Pantetheine 4'-phosphate. (R)-4'-Phosphopantothenoyl-L-cysteine <=> Pantetheine 4'-phosphate + CO2 (R03269, EC 4.1.1.36). Catalysed by phosphopantothenoylcysteine decarboxylase / phosphopantothenate---cysteine ligase: coaBC.
4) Pantetheine 4'-phosphate <=> Dephospho-CoA. ATP + Pantetheine 4'-phosphate <=> Diphosphate + Dephospho-CoA (R03035, EC 2.7.7.3). Catalysed by pantetheine-phosphate adenylyltransferase: coaD (ACS15_0353).
5) Dephospho-CoA => CoA. ATP + Dephospho-CoA <=> ADP + CoA (R00130, EC 2.7.1.24). Catalysed by dephospho-CoA kinase: coaE (ACS15_3126).

Reaction sequence 3:
1) Uracil <=> 5,6-Dihydrouracil. 5,6-Dihydrouracil + NAD+ <=> Uracil + NADH + H+ (R00977, EC 1.3.1.1). Catalysed by dihydropyrimidine dehydrogenase (NAD+) subunit PreT: ACS15_2129; dihydropyrimidine dehydrogenase (NAD+) subunit PreA: ACS15_2128.
2) 5,6-Dihydrouracil => 3-Ureidopropionate. 5,6-Dihydrouracil + H2O <=> 3-Ureidopropionate (R02269, EC 3.5.2.2). Catalysed by dihydropyrimidinase: hydA (ACS15_2126).
3) 3-Ureidopropionate => beta-Alanine. 3-Ureidopropionate + H2O <=> beta-Alanine + CO2 + Ammonia (R00905, EC 3.5.1.6). Catalysed by beta-ureidopropionase / N-carbamoyl-L-amino-acid hydrolase: ACS15_2130, ACS15_4114, ACS15_5356.
4) New starting compound: Thymine => (R)-5,6-Dihydrothymine. (R)-5,6-Dihydrothymine + NAD+ <=> Thymine + NADH + H+ (R11026, EC 1.3.1.1). Catalysed by dihydropyrimidine dehydrogenase (NAD+) subunit PreT: ACS15_2129; dihydropyrimidine dehydrogenase (NAD+) subunit PreA: ACS15_2128.
5) (R)-5,6-Dihydrothymine => (R)-3-Ureidoisobutyrate. (R)-5,6-Dihydrothymine + H2O <=> (R)-3-Ureidoisobutyrate (R03055, EC 3.5.2.2). Catalysed by dihydropyrimidinase: hydA.
6) (R)-3-Ureidoisobutyrate => (R)-3-Amino-2-methylpropanoate. (R)-3-Ureidoisobutyrate + H2O <=> (R)-3-Amino-2-methylpropanoate + CO2 + Ammonia (R04666, EC 3.5.1.6). Catalysed by beta-ureidopropionase / N-carbamoyl-L-amino-acid hydrolase: ACS15_2130, ACS15_4114, ACS15_5356.

Further reactions:
  3-Aminopropanal => beta-Alanine. 3-Aminopropanal + NAD+ + H2O <=> beta-Alanine + NADH + H+ (R00904, EC 1.2.1.3). Catalysed by aldehyde dehydrogenase (NAD+): ACS15_1782, ACS15_2593.
  CoA + Apo-[acyl-carrier protein] => Acyl-carrier protein + Adenosine 3',5'-bisphosphate. CoA + Apo-[acyl-carrier protein] <=> Adenosine 3',5'-bisphosphate + Acyl-carrier protein (R01625, EC 2.7.8.7). Catalysed by holo-[acyl-carrier protein] synthase: acpS (ACS15_2331).
  Pyruvate => (S)-2-Acetolactate. (S)-2-Acetolactate + CO2 <=> 2 Pyruvate (R00226, EC 2.2.1.6). Catalysed by acetolactate synthase I/II/III large subunit: ilvB (ACS15_1085), ACS15_2008, ACS15_4623; acetolactate synthase I/III small subunit: ilvN (ACS15_1086).
  (S)-2-Acetolactate => (R)-2,3-Dihydroxy-3-methylbutanoate. (R)-2,3-Dihydroxy-3-methylbutanoate + NADP+ <=> (S)-2-Acetolactate + NADPH + H+ (R04439, EC 1.1.1.86). Catalysed by ketol-acid reductoisomerase: ilvC (ACS15_1087).
  (R)-2,3-Dihydroxy-3-methylbutanoate => 3-Methyl-2-oxobutanoic acid. (R)-2,3-Dihydroxy-3-methylbutanoate <=> 3-Methyl-2-oxobutanoic acid + H2O (R04441, EC 4.2.1.9). Catalysed by dihydroxy-acid dehydratase: ACS15_2652, ACS15_2677.
  Pantetheine => Pantetheine 4'-phosphate. ATP + Pantetheine <=> ADP + Pantetheine 4'-phosphate (R02971, EC 2.7.1.33). Catalysed by type III pantothenate kinase: coaX.
  N-((R)-Pantothenoyl)-L-cysteine => (R)-4'-Phosphopantothenoyl-L-cysteine. ATP + N-((R)-Pantothenoyl)-L-cysteine <=> ADP + (R)-4'-Phosphopantothenoyl-L-cysteine (R04391, EC 2.7.1.33). Catalysed by type III pantothenate kinase: coaX.

Name of this pathway: Pantothenate and CoA biosynthesis - Ralstonia insidiosa
KEGG pathway rin00770
Class: Metabolism > Metabolism of cofactors and vitamins

Modules complete in this genome:
  Valine/isoleucine biosynthesis, pyruvate => valine / 2-oxobutanoate => isoleucine (M00019)
  Pyrimidine degradation, uracil => beta-alanine, thymine => 3-aminoisobutanoate (M00046)
  Pantothenate biosynthesis, valine/L-aspartate => pantothenate (M00119)
  Coenzyme A biosynthesis, pantothenate => CoA (M00120)
